Organism: Debaryomyces fabryi. Proteins placed by automatic annotation (unreviewed entries).

Other members. Genes: AC631_01816 (A0A0V1Q2Q1)

Pathway: urea cycle (nitrogen metabolism) in Debaryomyces fabryi.
